Ribosome - Anopheles maculipalpis
KEGG pathway amap03010
Organism: Anopheles maculipalpis (Eukaryotes > Animals > Insects > Diptera)
Projected from a reference pathway through KEGG orthologs, so not all of it need apply to this organism.
Only part of this genome's gene assignments is listed here.
Class: Genetic Information Processing > Translation

Genes
* 126564777: 5S ribosomal RNA [K01981]
* 126566029: 5S ribosomal RNA [K01981]
* 126566030: 5S ribosomal RNA [K01981]
* 126566031: 5S ribosomal RNA [K01981]
* 126566032: 5S ribosomal RNA [K01981]
* 126566033: 5S ribosomal RNA [K01981]
* 126566034: 5S ribosomal RNA [K01981]
* 126566035: 5S ribosomal RNA [K01981]
* 126566036: 5S ribosomal RNA [K01981]
* 126566037: 5S ribosomal RNA [K01981]
* 126566039: 5S ribosomal RNA [K01981]
* 126566040: 5S ribosomal RNA [K01981]
* 126566041: 5S ribosomal RNA [K01981]
* 126566042: 5S ribosomal RNA [K01981]
* 126566043: 5S ribosomal RNA [K01981]
* 126566044: 5S ribosomal RNA [K01981]
* 126566045: 5S ribosomal RNA [K01981]
* 126566046: 5S ribosomal RNA [K01981]
* 126566047: 5S ribosomal RNA [K01981]
* 126566048: 5S ribosomal RNA [K01981]
* 126566049: 5S ribosomal RNA [K01981]
* 126566050: 5S ribosomal RNA [K01981]
* 126566051: 5S ribosomal RNA [K01981]
* 126566052: 5S ribosomal RNA [K01981]
* 126566053: 5S ribosomal RNA [K01981]
* 126566055: 5S ribosomal RNA [K01981]
* 126566056: 5S ribosomal RNA [K01981]
* 126566057: 5S ribosomal RNA [K01981]
* 126566058: 5S ribosomal RNA [K01981]
* 126566059: 5S ribosomal RNA [K01981]
* 126566060: 5S ribosomal RNA [K01981]
* 126566061: 5S ribosomal RNA [K01981]
* 126566062: 5S ribosomal RNA [K01981]
* 126566063: 5S ribosomal RNA [K01981]
* 126566064: 5S ribosomal RNA [K01981]
* 126566065: 5S ribosomal RNA [K01981]
* 126566066: 5S ribosomal RNA [K01981]
* 126566067: 5S ribosomal RNA [K01981]
* 126566068: 5S ribosomal RNA [K01981]
* 126566069: 5S ribosomal RNA [K01981]
* 126566071: 5S ribosomal RNA [K01981]
* 126566072: 5S ribosomal RNA [K01981]
* 126566073: 5S ribosomal RNA [K01981]
* 126566074: 5S ribosomal RNA [K01981]
* 126566075: 5S ribosomal RNA [K01981]
* 126566076: 5S ribosomal RNA [K01981]
* 126566077: 5S ribosomal RNA [K01981]
* 126566078: 5S ribosomal RNA [K01981]
* 126566079: 5S ribosomal RNA [K01981]
* 126566080: 5S ribosomal RNA [K01981]
* 126566081: 5S ribosomal RNA [K01981]
* 126566082: 5S ribosomal RNA [K01981]
* 126566083: 5S ribosomal RNA [K01981]
* 126566084: 5S ribosomal RNA [K01981]
* 126566085: 5S ribosomal RNA [K01981]
* 126566087: 5S ribosomal RNA [K01981]
* 126566088: 5S ribosomal RNA [K01981]
* 126566089: 5S ribosomal RNA [K01981]
* 126566090: 5S ribosomal RNA [K01981]
* 126566091: 5S ribosomal RNA [K01981]
* 126566092: 5S ribosomal RNA [K01981]
* 126566093: 5S ribosomal RNA [K01981]
* 126566094: 5S ribosomal RNA [K01981]
* 126566095: 5S ribosomal RNA [K01981]
* 126566096: 5S ribosomal RNA [K01981]
* 126566097: 5S ribosomal RNA [K01981]
* 126566098: 5S ribosomal RNA [K01981]
* 126566099: 5S ribosomal RNA [K01981]
* 126566100: 5S ribosomal RNA [K01981]
* 126566101: 5S ribosomal RNA [K01981]
* 126566103: 5S ribosomal RNA [K01981]
* 126566104: 5S ribosomal RNA [K01981]
* 126566105: 5S ribosomal RNA [K01981]
* 126566106: 5S ribosomal RNA [K01981]
* 126566107: 5S ribosomal RNA [K01981]
* 126566108: 5S ribosomal RNA [K01981]
* 126566109: 5S ribosomal RNA [K01981]
* 126566110: 5S ribosomal RNA [K01981]
* 126566111: 5S ribosomal RNA [K01981]
* 126566112: 5S ribosomal RNA [K01981]
* 126566113: 5S ribosomal RNA [K01981]
* 126566114: 5S ribosomal RNA [K01981]
* 126566115: 5S ribosomal RNA [K01981]
* 126566116: 5S ribosomal RNA [K01981]
* 126566117: 5S ribosomal RNA [K01981]
* 126566119: 5S ribosomal RNA [K01981]
* 126566120: 5S ribosomal RNA [K01981]
* 126566121: 5S ribosomal RNA [K01981]
* 126566122: 5S ribosomal RNA [K01981]
* 126566123: 5S ribosomal RNA [K01981]
* 126566124: 5S ribosomal RNA [K01981]
* 126566125: 5S ribosomal RNA [K01981]
* 126566126: 5S ribosomal RNA [K01981]
* 126566127: 5S ribosomal RNA [K01981]
* 126566128: 5S ribosomal RNA [K01981]
* 126566129: 5S ribosomal RNA [K01981]
* 126566130: 5S ribosomal RNA [K01981]
* 126566131: 5S ribosomal RNA [K01981]
* 126566132: 5S ribosomal RNA [K01981]
* 126566133: 5S ribosomal RNA [K01981]
* 126566135: 5S ribosomal RNA [K01981]
* 126566136: 5S ribosomal RNA [K01981]
* 126566137: 5S ribosomal RNA [K01981]
* 126566138: 5S ribosomal RNA [K01981]
* 126566139: 5S ribosomal RNA [K01981]
* 126566140: 5S ribosomal RNA [K01981]
* 126566141: 5S ribosomal RNA [K01981]
* 126566142: 5S ribosomal RNA [K01981]
* 126566143: 5S ribosomal RNA [K01981]
* 126566144: 5S ribosomal RNA [K01981]
* 126566145: 5S ribosomal RNA [K01981]
* 126566146: 5S ribosomal RNA [K01981]
* 126566147: 5S ribosomal RNA [K01981]
* 126566148: 5S ribosomal RNA [K01981]
* 126566149: 5S ribosomal RNA [K01981]
* 126566151: 5S ribosomal RNA [K01981]
* 126566152: 5S ribosomal RNA [K01981]
* 126566153: 5S ribosomal RNA [K01981]
* 126566154: 5S ribosomal RNA [K01981]
* 126566155: 5S ribosomal RNA [K01981]
* 126566157: 5S ribosomal RNA [K01981]
* 126566158: 5S ribosomal RNA [K01981]
* 126566159: 5S ribosomal RNA [K01981]
* 126566160: 5S ribosomal RNA [K01981]
* 126566161: 5S ribosomal RNA [K01981]
* 126566162: 5S ribosomal RNA [K01981]
* 126566163: 5S ribosomal RNA [K01981]
* 126566164: 5S ribosomal RNA [K01981]
* 126566165: 5S ribosomal RNA [K01981]
* 126566166: 5S ribosomal RNA [K01981]
* 126566168: 5S ribosomal RNA [K01981]
* 126566169: 5S ribosomal RNA [K01981]
* 126566170: 5S ribosomal RNA [K01981]
* 126566171: 5S ribosomal RNA [K01981]
* 126566172: 5S ribosomal RNA [K01981]
* 126566173: 5S ribosomal RNA [K01981]
* 126566174: 5S ribosomal RNA [K01981]
* 126566175: 5S ribosomal RNA [K01981]
* 126566176: 5S ribosomal RNA [K01981]
* 126566177: 5S ribosomal RNA [K01981]
* 126566178: 5S ribosomal RNA [K01981]
* 126566179: 5S ribosomal RNA [K01981]
* 126566180: 5S ribosomal RNA [K01981]
* 126566181: 5S ribosomal RNA [K01981]
* 126566182: 5S ribosomal RNA [K01981]
* 126566184: 5S ribosomal RNA [K01981]
* 126566185: 5S ribosomal RNA [K01981]
* 126566186: 5S ribosomal RNA [K01981]
* 126566187: 5S ribosomal RNA [K01981]
* 126566188: 5S ribosomal RNA [K01981]
* 126566189: 5S ribosomal RNA [K01981]
* 126566190: 5S ribosomal RNA [K01981]
* 126566191: 5S ribosomal RNA [K01981]
* 126566192: 5S ribosomal RNA [K01981]
* 126566193: 5S ribosomal RNA [K01981]
* 126566194: 5S ribosomal RNA [K01981]
* 126566195: 5S ribosomal RNA [K01981]
* 126566196: 5S ribosomal RNA [K01981]
* 126566197: 5S ribosomal RNA [K01981]
* 126566198: 5S ribosomal RNA [K01981]
* 126566200: 5S ribosomal RNA [K01981]
* 126566201: 5S ribosomal RNA [K01981]
* 126566202: 5S ribosomal RNA [K01981]
* 126566203: 5S ribosomal RNA [K01981]
* 126566204: 5S ribosomal RNA [K01981]
* 126566205: 5S ribosomal RNA [K01981]
* 126566206: 5S ribosomal RNA [K01981]
* 126566207: 5S ribosomal RNA [K01981]
* 126566208: 5S ribosomal RNA [K01981]
* 126566209: 5S ribosomal RNA [K01981]
* 126566210: 5S ribosomal RNA [K01981]
* 126566211: 5S ribosomal RNA [K01981]
* 126566212: 5S ribosomal RNA [K01981]
* 126566213: 5S ribosomal RNA [K01981]
* 126566214: 5S ribosomal RNA [K01981]
* 126566216: 5S ribosomal RNA [K01981]
* 126566217: 5S ribosomal RNA [K01981]
* 126566218: 5S ribosomal RNA [K01981]
* 126566219: 5S ribosomal RNA [K01981]
* 126566220: 5S ribosomal RNA [K01981]
* 126566221: 5S ribosomal RNA [K01981]
* 126566222: 5S ribosomal RNA [K01981]
* 126566223: 5S ribosomal RNA [K01981]
* 126566224: 5S ribosomal RNA [K01981]
* 126566225: 5S ribosomal RNA [K01981]
* 126566226: 5S ribosomal RNA [K01981]
* 126566227: 5S ribosomal RNA [K01981]
* 126566228: 5S ribosomal RNA [K01981]
* 126566229: 5S ribosomal RNA [K01981]
* 126566230: 5S ribosomal RNA [K01981]
* 126566232: 5S ribosomal RNA [K01981]
* 126566233: 5S ribosomal RNA [K01981]
* 126566234: 5S ribosomal RNA [K01981]
* 126566235: 5S ribosomal RNA [K01981]
* 126566236: 5S ribosomal RNA [K01981]
* 126566237: 5S ribosomal RNA [K01981]
* 126566238: 5S ribosomal RNA [K01981]
* 126566239: 5S ribosomal RNA [K01981]
* 126566240: 5S ribosomal RNA [K01981]
* 126566241: 5S ribosomal RNA [K01981]
* 126566242: 5S ribosomal RNA [K01981]
* 126566243: 5S ribosomal RNA [K01981]
* 126566244: 5S ribosomal RNA [K01981]
* 126566245: 5S ribosomal RNA [K01981]
* 126566246: 5S ribosomal RNA [K01981]
* 126566248: 5S ribosomal RNA [K01981]
* 126566249: 5S ribosomal RNA [K01981]
* 126566250: 5S ribosomal RNA [K01981]
* 126566251: 5S ribosomal RNA [K01981]
* 126566252: 5S ribosomal RNA [K01981]
* 126566253: 5S ribosomal RNA [K01981]
* 126566254: 5S ribosomal RNA [K01981]
* 126566255: 5S ribosomal RNA [K01981]
* 126566256: 5S ribosomal RNA [K01981]
* 126566257: 5S ribosomal RNA [K01981]
* 126566258: 5S ribosomal RNA [K01981]
* 126566259: 5S ribosomal RNA [K01981]
* 126566260: 5S ribosomal RNA [K01981]
* 126566261: 5S ribosomal RNA [K01981]
* 126566262: 5S ribosomal RNA [K01981]
* 126566264: 5S ribosomal RNA [K01981]
* 126566265: 5S ribosomal RNA [K01981]
* 126566266: 5S ribosomal RNA [K01981]
* 126566267: 5S ribosomal RNA [K01981]
* 126566268: 5S ribosomal RNA [K01981]
* 126566269: 5S ribosomal RNA [K01981]
* 126566270: 5S ribosomal RNA [K01981]
* 126566271: 5S ribosomal RNA [K01981]
* 126566272: 5S ribosomal RNA [K01981]
* 126566273: 5S ribosomal RNA [K01981]
* 126566274: 5S ribosomal RNA [K01981]
* 126566282: 5S ribosomal RNA [K01981]
* 126566293: 5S ribosomal RNA [K01981]
* 126566297: 5S ribosomal RNA [K01981]
* 126566298: 5S ribosomal RNA [K01981]
* 126566299: 5S ribosomal RNA [K01981]
* 126566300: 5S ribosomal RNA [K01981]
* 126566301: 5S ribosomal RNA [K01981]
* 126566302: 5S ribosomal RNA [K01981]
* 126566303: 5S ribosomal RNA [K01981]
* 126566304: 5S ribosomal RNA [K01981]
* 126566305: 5S ribosomal RNA [K01981]
* 126566306: 5S ribosomal RNA [K01981]
* 126566307: 5S ribosomal RNA [K01981]
* 126566308: 5S ribosomal RNA [K01981]
* 126566309: 5S ribosomal RNA [K01981]
* 126566310: 5S ribosomal RNA [K01981]
* 126566312: 5S ribosomal RNA [K01981]
* 126566313: 5S ribosomal RNA [K01981]
* 126566314: 5S ribosomal RNA [K01981]
* 126566315: 5S ribosomal RNA [K01981]
* 126566316: 5S ribosomal RNA [K01981]
* 126566318: 5S ribosomal RNA [K01981]
* 126566319: 5S ribosomal RNA [K01981]
* 126566320: 5S ribosomal RNA [K01981]
* 126566321: 5S ribosomal RNA [K01981]
* 126566322: 5S ribosomal RNA [K01981]
* 126566494: large subunit ribosomal RNA [K01982]
* 126566495: large subunit ribosomal RNA [K01982]
* 126566496: large subunit ribosomal RNA [K01982]
* 126566540: large subunit ribosomal RNA [K01982]
* 126566542: large subunit ribosomal RNA [K01982]
* 126566547: large subunit ribosomal RNA [K01982]
* 126566550: large subunit ribosomal RNA [K01982]
* 126566551: large subunit ribosomal RNA [K01982]
* 126566554: large subunit ribosomal RNA [K01982]
* 126566558: large subunit ribosomal RNA [K01982]
* 126566560: large subunit ribosomal RNA [K01982]
* 126566571: large subunit ribosomal RNA [K01982]
* 126566576: large subunit ribosomal RNA [K01982]
* 126566583: large subunit ribosomal RNA [K01982]
* 126566585: large subunit ribosomal RNA [K01982]
* 126566587: large subunit ribosomal RNA [K01982]
* 126566589: large subunit ribosomal RNA [K01982]
* 126566610: large subunit ribosomal RNA [K01982]
* 126566614: large subunit ribosomal RNA [K01982]
* 126566621: large subunit ribosomal RNA [K01982]
* 126566636: large subunit ribosomal RNA [K01982]
* 126566639: large subunit ribosomal RNA [K01982]
* 126566645: large subunit ribosomal RNA [K01982]
* 126566651: large subunit ribosomal RNA [K01982]
* 126566654: large subunit ribosomal RNA [K01982]
* 126566657: large subunit ribosomal RNA [K01982]
* 126566663: large subunit ribosomal RNA [K01982]
* 126566671: large subunit ribosomal RNA [K01982]
* 126566676: large subunit ribosomal RNA [K01982]
* 126566678: large subunit ribosomal RNA [K01982]
* 126566680: large subunit ribosomal RNA [K01982]
* 126566689: large subunit ribosomal RNA [K01982]
* 126566690: large subunit ribosomal RNA [K01982]
* 126566691: large subunit ribosomal RNA [K01982]
* 126566701: large subunit ribosomal RNA [K01982]
* 126566716: large subunit ribosomal RNA [K01982]
* 126566723: large subunit ribosomal RNA [K01982]
* 126566724: large subunit ribosomal RNA [K01982]
* 126566725: large subunit ribosomal RNA [K01982]
* 126566729: large subunit ribosomal RNA [K01982]
* 126566741: large subunit ribosomal RNA [K01982]
* 126566744: large subunit ribosomal RNA [K01982]
* 126566752: large subunit ribosomal RNA [K01982]
* 126566753: large subunit ribosomal RNA [K01982]
* 126566757: large subunit ribosomal RNA [K01982]
* 126566762: large subunit ribosomal RNA [K01982]
* 126566777: large subunit ribosomal RNA [K01982]
* 126566778: large subunit ribosomal RNA [K01982]
* 126566791: large subunit ribosomal RNA [K01982]
* 126566801: large subunit ribosomal RNA [K01982]
* 126566803: large subunit ribosomal RNA [K01982]
* 126566815: large subunit ribosomal RNA [K01982]
* 126566817: large subunit ribosomal RNA [K01982]
* 126566827: large subunit ribosomal RNA [K01982]
* 126566828: large subunit ribosomal RNA [K01982]
* 126566838: large subunit ribosomal RNA [K01982]
* 126566851: large subunit ribosomal RNA [K01982]
* 126566856: large subunit ribosomal RNA [K01982]
* 126566861: large subunit ribosomal RNA [K01982]
* 126566863: large subunit ribosomal RNA [K01982]
* 126566866: large subunit ribosomal RNA [K01982]
* 126566870: large subunit ribosomal RNA [K01982]
* 126566872: large subunit ribosomal RNA [K01982]
* 126566874: large subunit ribosomal RNA [K01982]
* 126566876: large subunit ribosomal RNA [K01982]
* 126566878: large subunit ribosomal RNA [K01982]
* 126566886: large subunit ribosomal RNA [K01982]
* 126566907: large subunit ribosomal RNA [K01982]
* 126566909: large subunit ribosomal RNA [K01982]
* 126566913: large subunit ribosomal RNA [K01982]
* 126566915: large subunit ribosomal RNA [K01982]
* 126566923: large subunit ribosomal RNA [K01982]
* 126566940: large subunit ribosomal RNA [K01982]
* 126566941: large subunit ribosomal RNA [K01982]
* 126566942: large subunit ribosomal RNA [K01982]
* 126566953: large subunit ribosomal RNA [K01982]
* 126566960: large subunit ribosomal RNA [K01982]
* 126566965: large subunit ribosomal RNA [K01982]
* 126566967: large subunit ribosomal RNA [K01982]
* 126566970: large subunit ribosomal RNA [K01982]
* 126566977: large subunit ribosomal RNA [K01982]
* 126566980: large subunit ribosomal RNA [K01982]
* 126567001: large subunit ribosomal RNA [K01982]
* 126567003: large subunit ribosomal RNA [K01982]
* 126567016: large subunit ribosomal RNA [K01982]
* 126567029: large subunit ribosomal RNA [K01982]
* 126567031: large subunit ribosomal RNA [K01982]
* 126567037: large subunit ribosomal RNA [K01982]
* 126567041: large subunit ribosomal RNA [K01982]
* 126567044: large subunit ribosomal RNA [K01982]
* 126567046: large subunit ribosomal RNA [K01982]
* 126567049: large subunit ribosomal RNA [K01982]
* 126567051: large subunit ribosomal RNA [K01982]
* 126567062: large subunit ribosomal RNA [K01982]
* 126567065: large subunit ribosomal RNA [K01982]
* 126567078: large subunit ribosomal RNA [K01982]
* 126567080: large subunit ribosomal RNA [K01982]
* 126566491: 5.8S ribosomal RNA [K01986]
* 126566492: 5.8S ribosomal RNA [K01986]
* 126566493: 5.8S ribosomal RNA [K01986]
* 126566499: 5.8S ribosomal RNA [K01986]
* 126566511: 5.8S ribosomal RNA [K01986]
* 126566515: 5.8S ribosomal RNA [K01986]
* 126566516: 5.8S ribosomal RNA [K01986]
* 126566517: 5.8S ribosomal RNA [K01986]
* 126566519: 5.8S ribosomal RNA [K01986]
* 126566520: 5.8S ribosomal RNA [K01986]
* 126566521: 5.8S ribosomal RNA [K01986]
* 126566522: 5.8S ribosomal RNA [K01986]
* 126566523: 5.8S ribosomal RNA [K01986]
* 126566524: 5.8S ribosomal RNA [K01986]
* 126566525: 5.8S ribosomal RNA [K01986]
* 126566526: 5.8S ribosomal RNA [K01986]
* 126566527: 5.8S ribosomal RNA [K01986]
* 126566528: 5.8S ribosomal RNA [K01986]
* 126566529: 5.8S ribosomal RNA [K01986]
* 126566530: 5.8S ribosomal RNA [K01986]
* 126566531: 5.8S ribosomal RNA [K01986]
* 126566532: 5.8S ribosomal RNA [K01986]
* 126566533: 5.8S ribosomal RNA [K01986]
* 126566535: 5.8S ribosomal RNA [K01986]
* 126566538: 5.8S ribosomal RNA [K01986]
* 126566539: 5.8S ribosomal RNA [K01986]
* 126566541: 5.8S ribosomal RNA [K01986]
* 126566543: 5.8S ribosomal RNA [K01986]
* 126566544: 5.8S ribosomal RNA [K01986]
* 126566546: 5.8S ribosomal RNA [K01986]
* 126566548: 5.8S ribosomal RNA [K01986]
* 126566552: 5.8S ribosomal RNA [K01986]
* 126566553: 5.8S ribosomal RNA [K01986]
* 126566555: 5.8S ribosomal RNA [K01986]
* 126566557: 5.8S ribosomal RNA [K01986]
* 126566559: 5.8S ribosomal RNA [K01986]
* 126566561: 5.8S ribosomal RNA [K01986]
* 126566564: 5.8S ribosomal RNA [K01986]
* 126566567: 5.8S ribosomal RNA [K01986]
* 126566568: 5.8S ribosomal RNA [K01986]
* 126566569: 5.8S ribosomal RNA [K01986]
* 126566570: 5.8S ribosomal RNA [K01986]
* 126566573: 5.8S ribosomal RNA [K01986]
* 126566575: 5.8S ribosomal RNA [K01986]
* 126566579: 5.8S ribosomal RNA [K01986]
* 126566581: 5.8S ribosomal RNA [K01986]
* 126566582: 5.8S ribosomal RNA [K01986]
* 126566584: 5.8S ribosomal RNA [K01986]
* 126566586: 5.8S ribosomal RNA [K01986]
* 126566588: 5.8S ribosomal RNA [K01986]
* 126566591: 5.8S ribosomal RNA [K01986]
* 126566594: 5.8S ribosomal RNA [K01986]
* 126566599: 5.8S ribosomal RNA [K01986]
* 126566600: 5.8S ribosomal RNA [K01986]
* 126566601: 5.8S ribosomal RNA [K01986]
* 126566602: 5.8S ribosomal RNA [K01986]
* 126566603: 5.8S ribosomal RNA [K01986]
* 126566605: 5.8S ribosomal RNA [K01986]
* 126566607: 5.8S ribosomal RNA [K01986]
* 126566608: 5.8S ribosomal RNA [K01986]
* 126566611: 5.8S ribosomal RNA [K01986]
* 126566613: 5.8S ribosomal RNA [K01986]
* 126566618: 5.8S ribosomal RNA [K01986]
* 126566620: 5.8S ribosomal RNA [K01986]
* 126566622: 5.8S ribosomal RNA [K01986]
* 126566624: 5.8S ribosomal RNA [K01986]
* 126566628: 5.8S ribosomal RNA [K01986]
* 126566629: 5.8S ribosomal RNA [K01986]
* 126566631: 5.8S ribosomal RNA [K01986]
* 126566632: 5.8S ribosomal RNA [K01986]
* 126566634: 5.8S ribosomal RNA [K01986]
* 126566635: 5.8S ribosomal RNA [K01986]
* 126566637: 5.8S ribosomal RNA [K01986]
* 126566638: 5.8S ribosomal RNA [K01986]
* 126566640: 5.8S ribosomal RNA [K01986]
* 126566644: 5.8S ribosomal RNA [K01986]
* 126566647: 5.8S ribosomal RNA [K01986]
* 126566648: 5.8S ribosomal RNA [K01986]
* 126566649: 5.8S ribosomal RNA [K01986]
* 126566650: 5.8S ribosomal RNA [K01986]
* 126566653: 5.8S ribosomal RNA [K01986]
* 126566656: 5.8S ribosomal RNA [K01986]
* 126566659: 5.8S ribosomal RNA [K01986]
* 126566660: 5.8S ribosomal RNA [K01986]
* 126566662: 5.8S ribosomal RNA [K01986]
* 126566664: 5.8S ribosomal RNA [K01986]
* 126566668: 5.8S ribosomal RNA [K01986]
* 126566669: 5.8S ribosomal RNA [K01986]
* 126566670: 5.8S ribosomal RNA [K01986]
* 126566672: 5.8S ribosomal RNA [K01986]
* 126566675: 5.8S ribosomal RNA [K01986]
* 126566677: 5.8S ribosomal RNA [K01986]
* 126566679: 5.8S ribosomal RNA [K01986]
* 126566681: 5.8S ribosomal RNA [K01986]
* 126566685: 5.8S ribosomal RNA [K01986]
* 126566686: 5.8S ribosomal RNA [K01986]
* 126566688: 5.8S ribosomal RNA [K01986]
* 126566692: 5.8S ribosomal RNA [K01986]
* 126566693: 5.8S ribosomal RNA [K01986]
* 126566694: 5.8S ribosomal RNA [K01986]
* 126566698: 5.8S ribosomal RNA [K01986]
* 126566699: 5.8S ribosomal RNA [K01986]
* 126566700: 5.8S ribosomal RNA [K01986]
* 126566705: 5.8S ribosomal RNA [K01986]
* 126566706: 5.8S ribosomal RNA [K01986]
* 126566710: 5.8S ribosomal RNA [K01986]
* 126566713: 5.8S ribosomal RNA [K01986]
* 126566714: 5.8S ribosomal RNA [K01986]
* 126566715: 5.8S ribosomal RNA [K01986]
* 126566720: 5.8S ribosomal RNA [K01986]
* 126566721: 5.8S ribosomal RNA [K01986]
* 126566722: 5.8S ribosomal RNA [K01986]
* 126566726: 5.8S ribosomal RNA [K01986]
* 126566727: 5.8S ribosomal RNA [K01986]
* 126566728: 5.8S ribosomal RNA [K01986]
* 126566730: 5.8S ribosomal RNA [K01986]
* 126566734: 5.8S ribosomal RNA [K01986]
* 126566735: 5.8S ribosomal RNA [K01986]
* 126566737: 5.8S ribosomal RNA [K01986]
* 126566740: 5.8S ribosomal RNA [K01986]
* 126566742: 5.8S ribosomal RNA [K01986]
* 126566743: 5.8S ribosomal RNA [K01986]
* 126566748: 5.8S ribosomal RNA [K01986]
* 126566749: 5.8S ribosomal RNA [K01986]
* 126566750: 5.8S ribosomal RNA [K01986]
* 126566751: 5.8S ribosomal RNA [K01986]
* 126566754: 5.8S ribosomal RNA [K01986]
* 126566756: 5.8S ribosomal RNA [K01986]
* 126566758: 5.8S ribosomal RNA [K01986]
* 126566761: 5.8S ribosomal RNA [K01986]
* 126566764: 5.8S ribosomal RNA [K01986]
* 126566768: 5.8S ribosomal RNA [K01986]
* 126566769: 5.8S ribosomal RNA [K01986]
* 126566770: 5.8S ribosomal RNA [K01986]
* 126566771: 5.8S ribosomal RNA [K01986]
* 126566772: 5.8S ribosomal RNA [K01986]
* 126566773: 5.8S ribosomal RNA [K01986]
* 126566775: 5.8S ribosomal RNA [K01986]
* 126566776: 5.8S ribosomal RNA [K01986]
* 126566787: 5.8S ribosomal RNA [K01986]
* 126566788: 5.8S ribosomal RNA [K01986]
* 126566789: 5.8S ribosomal RNA [K01986]
* 126566793: 5.8S ribosomal RNA [K01986]
* 126566794: 5.8S ribosomal RNA [K01986]
* 126566795: 5.8S ribosomal RNA [K01986]
* 126566797: 5.8S ribosomal RNA [K01986]
* 126566799: 5.8S ribosomal RNA [K01986]
* 126566800: 5.8S ribosomal RNA [K01986]
* 126566802: 5.8S ribosomal RNA [K01986]
* 126566805: 5.8S ribosomal RNA [K01986]
* 126566807: 5.8S ribosomal RNA [K01986]
* 126566809: 5.8S ribosomal RNA [K01986]
* 126566811: 5.8S ribosomal RNA [K01986]
* 126566814: 5.8S ribosomal RNA [K01986]
* 126566816: 5.8S ribosomal RNA [K01986]
* 126566820: 5.8S ribosomal RNA [K01986]
* 126566821: 5.8S ribosomal RNA [K01986]
* 126566823: 5.8S ribosomal RNA [K01986]
* 126566826: 5.8S ribosomal RNA [K01986]
* 126566829: 5.8S ribosomal RNA [K01986]
* 126566830: 5.8S ribosomal RNA [K01986]
* 126566831: 5.8S ribosomal RNA [K01986]
* 126566833: 5.8S ribosomal RNA [K01986]
* 126566834: 5.8S ribosomal RNA [K01986]
* 126566836: 5.8S ribosomal RNA [K01986]
* 126566837: 5.8S ribosomal RNA [K01986]
* 126566845: 5.8S ribosomal RNA [K01986]
* 126566846: 5.8S ribosomal RNA [K01986]
* 126566847: 5.8S ribosomal RNA [K01986]
* 126566850: 5.8S ribosomal RNA [K01986]
* 126566853: 5.8S ribosomal RNA [K01986]
* 126566854: 5.8S ribosomal RNA [K01986]
* 126566855: 5.8S ribosomal RNA [K01986]
* 126566858: 5.8S ribosomal RNA [K01986]
* 126566859: 5.8S ribosomal RNA [K01986]
* 126566860: 5.8S ribosomal RNA [K01986]
* 126566862: 5.8S ribosomal RNA [K01986]
* 126566865: 5.8S ribosomal RNA [K01986]
* 126566867: 5.8S ribosomal RNA [K01986]
* 126566869: 5.8S ribosomal RNA [K01986]
* 126566871: 5.8S ribosomal RNA [K01986]
* 126566873: 5.8S ribosomal RNA [K01986]
* 126566875: 5.8S ribosomal RNA [K01986]
* 126566877: 5.8S ribosomal RNA [K01986]
* 126566881: 5.8S ribosomal RNA [K01986]
* 126566883: 5.8S ribosomal RNA [K01986]
* 126566884: 5.8S ribosomal RNA [K01986]
* 126566885: 5.8S ribosomal RNA [K01986]
* 126566887: 5.8S ribosomal RNA [K01986]
* 126566895: 5.8S ribosomal RNA [K01986]
* 126566896: 5.8S ribosomal RNA [K01986]
* 126566897: 5.8S ribosomal RNA [K01986]
* 126566900: 5.8S ribosomal RNA [K01986]
* 126566902: 5.8S ribosomal RNA [K01986]
* 126566904: 5.8S ribosomal RNA [K01986]
* 126566906: 5.8S ribosomal RNA [K01986]
* 126566908: 5.8S ribosomal RNA [K01986]
* 126566912: 5.8S ribosomal RNA [K01986]
* 126566914: 5.8S ribosomal RNA [K01986]
* 126566917: 5.8S ribosomal RNA [K01986]
* 126566920: 5.8S ribosomal RNA [K01986]
* 126566922: 5.8S ribosomal RNA [K01986]
* 126566924: 5.8S ribosomal RNA [K01986]
* 126566926: 5.8S ribosomal RNA [K01986]
* 126566928: 5.8S ribosomal RNA [K01986]
* 126566930: 5.8S ribosomal RNA [K01986]
* 126566932: 5.8S ribosomal RNA [K01986]
* 126566933: 5.8S ribosomal RNA [K01986]
* 126566935: 5.8S ribosomal RNA [K01986]
* 126566937: 5.8S ribosomal RNA [K01986]
* 126566938: 5.8S ribosomal RNA [K01986]
* 126566939: 5.8S ribosomal RNA [K01986]
* 126566945: 5.8S ribosomal RNA [K01986]
* 126566947: 5.8S ribosomal RNA [K01986]
* 126566948: 5.8S ribosomal RNA [K01986]
* 126566949: 5.8S ribosomal RNA [K01986]
* 126566951: 5.8S ribosomal RNA [K01986]
* 126566954: 5.8S ribosomal RNA [K01986]
* 126566955: 5.8S ribosomal RNA [K01986]
* 126566957: 5.8S ribosomal RNA [K01986]
* 126566959: 5.8S ribosomal RNA [K01986]
* 126566961: 5.8S ribosomal RNA [K01986]
* 126566963: 5.8S ribosomal RNA [K01986]
* 126566964: 5.8S ribosomal RNA [K01986]
* 126566966: 5.8S ribosomal RNA [K01986]
* 126566969: 5.8S ribosomal RNA [K01986]
* 126566971: 5.8S ribosomal RNA [K01986]
* 126566974: 5.8S ribosomal RNA [K01986]
* 126566976: 5.8S ribosomal RNA [K01986]
* 126566979: 5.8S ribosomal RNA [K01986]
* 126566985: 5.8S ribosomal RNA [K01986]
* 126566986: 5.8S ribosomal RNA [K01986]
* 126566987: 5.8S ribosomal RNA [K01986]
* 126566988: 5.8S ribosomal RNA [K01986]
* 126566990: 5.8S ribosomal RNA [K01986]
* 126566992: 5.8S ribosomal RNA [K01986]
* 126566994: 5.8S ribosomal RNA [K01986]
* 126566995: 5.8S ribosomal RNA [K01986]
* 126566998: 5.8S ribosomal RNA [K01986]
* 126567000: 5.8S ribosomal RNA [K01986]
* 126567002: 5.8S ribosomal RNA [K01986]
* 126567004: 5.8S ribosomal RNA [K01986]
* 126567005: 5.8S ribosomal RNA [K01986]
* 126567007: 5.8S ribosomal RNA [K01986]
* 126567010: 5.8S ribosomal RNA [K01986]
* 126567013: 5.8S ribosomal RNA [K01986]
* 126567015: 5.8S ribosomal RNA [K01986]
* 126567020: 5.8S ribosomal RNA [K01986]
* 126567021: 5.8S ribosomal RNA [K01986]
* 126567022: 5.8S ribosomal RNA [K01986]
* 126567023: 5.8S ribosomal RNA [K01986]
* 126567025: 5.8S ribosomal RNA [K01986]
* 126567028: 5.8S ribosomal RNA [K01986]
* 126567030: 5.8S ribosomal RNA [K01986]
* 126567032: 5.8S ribosomal RNA [K01986]
* 126567034: 5.8S ribosomal RNA [K01986]
* 126567036: 5.8S ribosomal RNA [K01986]
* 126567038: 5.8S ribosomal RNA [K01986]
* 126567040: 5.8S ribosomal RNA [K01986]
* 126567043: 5.8S ribosomal RNA [K01986]
* 126567045: 5.8S ribosomal RNA [K01986]
* 126567048: 5.8S ribosomal RNA [K01986]
* 126567052: 5.8S ribosomal RNA [K01986]
* 126567056: 5.8S ribosomal RNA [K01986]
* 126567057: 5.8S ribosomal RNA [K01986]
* 126567059: 5.8S ribosomal RNA [K01986]
* 126567061: 5.8S ribosomal RNA [K01986]
* 126567063: 5.8S ribosomal RNA [K01986]
* 126567064: 5.8S ribosomal RNA [K01986]
* 126567066: 5.8S ribosomal RNA [K01986]
* 126567070: 5.8S ribosomal RNA [K01986]
* 126567072: 5.8S ribosomal RNA [K01986]
* 126567075: 5.8S ribosomal RNA [K01986]
* 126567077: 5.8S ribosomal RNA [K01986]
* 126567079: 5.8S ribosomal RNA [K01986]
* mRpL1 (126558369): 50S ribosomal protein L1 [K02863]
* mRpL10 (126565262): 39S ribosomal protein L10, mitochondrial [K02864]
* RpL10Ab (126556309): 60S ribosomal protein L10a [K02865]
* 126559017: 60S ribosomal protein L10 [K02866]
* 126560468: 60S ribosomal protein L10-like [K02866]
* mRpL11 (126559131): 39S ribosomal protein L11, mitochondrial [K02867]
* RpL11 (126568506): 60S ribosomal protein L11 [K02868]
* RpL12 (126565523): 60S ribosomal protein L12 [K02870]
* mRpL13 (126565481): 39S ribosomal protein L13, mitochondrial [K02871]
* RpL13A (126562808): 60S ribosomal protein L13a [K02872]
* RpL13 (126559016): 60S ribosomal protein L13 [K02873]
* mRpL14 (126568563): 39S ribosomal protein L14, mitochondrial [K02874]
* RpL14 (126563101): 60S ribosomal protein L14 [K02875]
* mRpL15 (126556255): 39S ribosomal protein L15, mitochondrial [K02876]
* RpL15 (126563023): 60S ribosomal protein L15 [K02877]
* mRpL16 (126562897): 39S ribosomal protein L16, mitochondrial [K02878]
* mRpL17 (126559104): 39S ribosomal protein L17, mitochondrial [K02879]
* RpL17 (126559176): 60S ribosomal protein L17 [K02880]
* mRpL18 (126563148): 39S ribosomal protein L18, mitochondrial [K02881]
* RpL18A (126568528): 60S ribosomal protein L18a [K02882]
* RpL18 (126563077): 60S ribosomal protein L18 isoform X1 [K02883]
* mRpL19 (126559947): 39S ribosomal protein L19, mitochondrial [K02884]
* RpL19 (126559094): 60S ribosomal protein L19 [K02885]
* mRpL2 (126556243): 39S ribosomal protein L2, mitochondrial [K02886]
* mRpL20 (126559405): 39S ribosomal protein L20, mitochondrial [K02887]
* mRpL21 (126567601): 39S ribosomal protein L21, mitochondrial [K02888]
* RpL21 (126568548): 60S ribosomal protein L21 [K02889]
* mRpL22 (126560554): 39S ribosomal protein L22, mitochondrial [K02890]
* 126563226: 60S ribosomal protein L22-like [K02891]
* mRpL23 (126559332): probable 39S ribosomal protein L23, mitochondrial [K02892]
* RpL23A (126562435): translation initiation factor IF-2 [K02893]
* RpL23 (126565584): 60S ribosomal protein L23 [K02894]
* mRpL24 (126565274): probable 39S ribosomal protein L24, mitochondrial [K02895]
* RpL24-like (126559134): probable ribosome biogenesis protein RLP24 [K02896]
* RpL24 (126560664): 60S ribosomal protein L24 [K02896]
* 126559327: 60S ribosomal protein L26-like isoform X1 [K02898]
* mRpL27 (126559374): 39S ribosomal protein L27, mitochondrial [K02899]
* RpL27A (126568567): 60S ribosomal protein L27a [K02900]
* RpL27 (126568577): 60S ribosomal protein L27 [K02901]
* mRpL28 (126565164): 39S ribosomal protein L28, mitochondrial [K02902]
* RpL28 (126563204): 60S ribosomal protein L28 [K02903]
* RpL29 (126563439): 60S ribosomal protein L29 isoform X1 [K02905]
* mRpL3 (126558534): 39S ribosomal protein L3, mitochondrial [K02906]
* mRpL30 (126556340): uncharacterized protein LOC126556340 [K02907]
* RpL30 (126559453): 60S ribosomal protein L30 [K02908]
* RpL31 (126556386): 60S ribosomal protein L31 [K02910]
* mRpL32 (126560759): 39S ribosomal protein L32, mitochondrial [K02911]
* RpL32 (126559393): 60S ribosomal protein L32 [K02912]
* mRpL33 (126559571): 39S ribosomal protein L33, mitochondrial [K02913]
* 126565597: 60S ribosomal protein L34 [K02915]
* mRpL35 (126567529): 39S ribosomal protein L35, mitochondrial [K02916]
* RpL35A (126559181): 60S ribosomal protein L35a [K02917]
* RpL35 (126559438): 60S ribosomal protein L35 [K02918]
* mRpL36 (126563268): uncharacterized protein LOC126563268 [K02919]
* RpL36 (126559302): LOW QUALITY PROTEIN: 60S ribosomal protein L36 [K02920]
* RpL37A (126565700): 60S ribosomal protein L37a [K02921]
* RpL37a (126561545): probable 60S ribosomal protein L37-A isoform X1 [K02922]
* RpL38 (126565727): 60S ribosomal protein L38 [K02923]
* RpL39 (126556476): 60S ribosomal protein L39 [K02924]
* RpL3 (126558139): 60S ribosomal protein L3 [K02925]
* mRpL4 (126565244): 39S ribosomal protein L4, mitochondrial [K02926]
* RpL40 (126565753): ubiquitin-60S ribosomal protein L40 [K02927]
* RpL36A (126559495): 60S ribosomal protein L44 [K02929]
* RpL4 (126557970): 60S ribosomal protein L4 [K02930]
* RpL5 (126565142): 60S ribosomal protein L5 [K02932]
* RpL6 (126558800): 60S ribosomal protein L6 [K02934]
* mRpL12 (126568508): uncharacterized protein LOC126568508 [K02935]
* RpL7A (126562796): 60S ribosomal protein L7a [K02936]
* 126562835: 60S ribosomal protein L7-like [K02937]
* RpL7 (126565191): 60S ribosomal protein L7 [K02937]
* RpL8 (126562823): 60S ribosomal protein L8 [K02938]
* mRpL9 (126561077): 39S ribosomal protein L9, mitochondrial [K02939]
* RpL9 (126565455): 60S ribosomal protein L9 [K02940]
* RpLP0 (126558592): 60S acidic ribosomal protein P0 [K02941]
* RpLP1 (126565662): 60S acidic ribosomal protein P1 [K02942]
* 126556434: 60S acidic ribosomal protein P2-like [K02943]
* 126559466: 60S acidic ribosomal protein P2-like [K02943]
* mRpS10 (126559263): 28S ribosomal protein S10, mitochondrial [K02946]
* 126560990: 40S ribosomal protein S10-like [K02947]
* 126561137: 40S ribosomal protein S10b-like [K02947]
* mRpS11 (126559120): 30S ribosomal protein S11 isoform X1 [K02948]
* RpS11 (126565559): 40S ribosomal protein S11 [K02949]
* 126559384: 40S ribosomal protein S12, mitochondrial [K02950]
* RpS12 (126568575): 40S ribosomal protein S12 [K02951]
* RpS13 (126563212): 40S ribosomal protein S13 [K02953]
* mRpS14 (126565610): 28S ribosomal protein S14, mitochondrial [K02954]
* 126559325: 40S ribosomal protein S14a [K02955]
* 126561188: 40S ribosomal protein S14a [K02955]
* bonsai (126562774): 28S ribosomal protein S15, mitochondrial [K02956]
* 126561343: 40S ribosomal protein S15Aa-like isoform X1 [K02957]
* 126565605: 40S ribosomal protein S15Aa [K02957]
* RpS15 (126559345): 40S ribosomal protein S15 [K02958]
* mRpS16 (126563273): probable 28S ribosomal protein S16, mitochondrial [K02959]
* RpS16 (126568569): 40S ribosomal protein S16 [K02960]
* mRpS17 (126563202): 28S ribosomal protein S17, mitochondrial [K02961]
* RpS17 (126560724): 40S ribosomal protein S17 [K02962]
* mRpS18A (126559278): 28S ribosomal protein S18a, mitochondrial [K02963]
* mRpS18C (126561297): 28S ribosomal protein S18c, mitochondrial [K02963]
* RpS18 (126559318): 40S ribosomal protein S18 [K02964]
* RpS19a (126556354): 40S ribosomal protein S19a [K02966]
* mRpS2 (126556290): 28S ribosomal protein S2, mitochondrial [K02967]
* RpS20 (126556432): 40S ribosomal protein S20 [K02969]
* mRpS21 (126565703): 28S ribosomal protein S21, mitochondrial [K02970]
* RpS21 (126565709): 40S ribosomal protein S21 [K02971]
* RpS23 (126559363): 40S ribosomal protein S23 [K02973]
* RpS24 (126563291): 40S ribosomal protein S24 [K02974]
* RpS25 (126559443): 40S ribosomal protein S25 [K02975]
* RpS26 (126568603): 40S ribosomal protein S26 [K02976]
* RpS27A (126565547): ubiquitin-40S ribosomal protein S27a [K02977]
* RpS27 (126563419): 40S ribosomal protein S27 [K02978]
* RpS28b (126559572): 40S ribosomal protein S28 [K02979]
* RpS29 (126559584): 40S ribosomal protein S29 [K02980]
* RpS2 (126558762): 40S ribosomal protein S2 [K02981]
* 126559407: FAU ubiquitin-like and ribosomal protein S30 [K02983]
* 126561335: FAU ubiquitin-like and ribosomal protein S30 [K02983]
* RpS3A (126558785): 40S ribosomal protein S3a [K02984]
* RpS3 (126558890): 40S ribosomal protein S3 [K02985]
* RpS4 (126562819): 40S ribosomal protein S4 [K02987]
* mRpS5 (126557972): 28S ribosomal protein S5, mitochondrial [K02988]
* 126565322: 40S ribosomal protein S5 [K02989]
* mRpS6 (126559338): probable 28S ribosomal protein S6, mitochondrial [K02990]
* RpS6 (126558087): 40S ribosomal protein S6 isoform X1 [K02991]
* mRpS7 (126565423): 28S ribosomal protein S7, mitochondrial [K02992]
* RpS7 (126556336): 40S ribosomal protein S7 [K02993]
* RpS8 (126559083): 40S ribosomal protein S8 [K02995]
* mRpS9 (126563648): 28S ribosomal protein S9, mitochondrial [K02996]
* RpS9 (126563052): 40S ribosomal protein S9 [K02997]
* sta (126556252): 40S ribosomal protein SA [K02998]
* Rack1 (126565090): guanine nucleotide-binding protein subunit beta-2-like 1 protein [K14753]
* 126565426: peptidyl-tRNA hydrolase ICT1, mitochondrial [K15033; EC 3.1.1.29]
* mRpS18B (126565357): 28S ribosomal protein S18b, mitochondrial [K16174]
* 126562950: uncharacterized protein LOC126562950 [K16830]
* mRpS22 (126562461): 28S ribosomal protein S22, mitochondrial [K17401]
* mRpS23 (126559881): 28S ribosomal protein S23, mitochondrial [K17402]
* mRpS24 (126559286): 28S ribosomal protein S24, mitochondrial [K17403]
* mRpS25 (126568540): probable 28S ribosomal protein S25, mitochondrial [K17404]
* mRpS26 (126559046): probable 28S ribosomal protein S26, mitochondrial [K17405]
* 126556519: uncharacterized protein LOC126556519 [K17406]
* mRpS28 (126560901): 28S ribosomal protein S28, mitochondrial [K17407]
* mRpS29 (126558335): 28S ribosomal protein S29, mitochondrial [K17408]
* mRpS30 (126557618): 39S ribosomal protein S30, mitochondrial [K17409]
* mRpS31 (126556149): 28S ribosomal protein S31, mitochondrial [K17410]
* mRpS33 (126559481): 28S ribosomal protein S33, mitochondrial [K17411]
* mRpS34 (126563104): uncharacterized protein LOC126563104 [K17412]
* mRpS35 (126563658): 28S ribosomal protein S35, mitochondrial [K17413]
* 126556461: alpha-ketoglutarate dehydrogenase component 4 [K17414]
* mRpL37 (126558171): 39S ribosomal protein L37, mitochondrial [K17418]
* mRpL38 (126558103): 39S ribosomal protein L38, mitochondrial [K17419]
* mRpL39 (126556526): 39S ribosomal protein L39, mitochondrial [K17420]
* mRpL40 (126562917): 39S ribosomal protein L40, mitochondrial [K17421]
* mRpL41 (126559295): 39S ribosomal protein L41, mitochondrial [K17422]
* mRpL42 (126563298): 39S ribosomal protein L42, mitochondrial [K17423]
* mRpL43 (126559152): 39S ribosomal protein L43, mitochondrial [K17424]
* mRpL44 (126558535): 39S ribosomal protein L44, mitochondrial [K17425; EC 3.1.26.-]
* mRpL45 (126567219): probable 39S ribosomal protein L45, mitochondrial [K17426]
* mRpL46 (126562802): 39S ribosomal protein L46, mitochondrial [K17427]
* mRpL47 (126559862): 39S ribosomal protein L47, mitochondrial [K17428]
* mRpL48 (126561187): uncharacterized protein LOC126561187 [K17429]
* mRpL49 (126559873): probable 39S ribosomal protein L49, mitochondrial [K17430]
* mRpL50 (126562948): 39S ribosomal protein L50, mitochondrial [K17431]
* mRpL51 (126559272): 39S ribosomal protein L51, mitochondrial [K17432]
* mRpL52 (126563346): 39S ribosomal protein L52, mitochondrial [K17433]
* mRpL53 (126568568): uncharacterized protein LOC126568568 [K17434]
* mRpL54 (126563281): 39S ribosomal protein L54, mitochondrial [K17435]
* mRpL55 (126559475): 39S ribosomal protein L55, mitochondrial [K17436]
* 126564620: protein PTCD3 homolog, mitochondrial [K17659]
* rrnS (73620796): (RefSeq) 12S ribosomal RNA [K26191]
* rrnL (73620794): (RefSeq) 16S ribosomal RNA [K26192]
* 126565646: uncharacterized protein LOC126565646 [K27290]
* 126559496: ribosomal protein 63, mitochondrial [K29076]
* CRIF (126556263): growth arrest and DNA damage-inducible proteins-interacting protein 1 [K29077]
